EMBL GEMs Micromonospora auratinigra DSM 44815: TCA cycle
Organism: Micromonospora auratinigra DSM 44815
4 reactions and 7 genes.
The model file names no subsystems; reactions are grouped by the subsystem or pathway that their identifiers have in BiGG, VMH, KEGG or MetaCyc, so a group may be only a fragment of its pathway.

- 2-Oxoglutarate + CoA + H+ + Oxidized ferredoxin → CO2 + Succinyl-CoA + Reduced ferredoxin in the cytosol. 2-oxoglutarate synthase (rev) (EC 1.2.7.3), no gene assigned.
- ATP + Bicarbonate + Pyruvate → ADP + H+ + Oxaloacetate + Phosphate in the cytosol. Pyruvate carboxylase (EC 6.4.1.1), encoded by WP_091665649.1 or WP_091667656.1 or WP_091672188.1 or (WP_091660968.1 and WP_091665649.1).
- NAD+ + Dihydrolipoamide → H+ + NADH + Lipoamide in the cytosol. Pyruvate dehydrogenase (dihydrolipoamide dehydrogenase) reversible (EC 1.8.1.4), encoded by WP_091664203.1 or (WP_091668245.1 and WP_091670053.1).
- 2-Oxoglutarate + H+ + Lipoamide ⇌ CO2 + S Succinyldihydrolipoamide in the cytosol. Oxoglutarate dehydrogenase (lipoamide) (EC 1.2.4.2), no gene assigned.